Organism: Actinomadura darangshiensis. Proteins placed by automatic annotation (unreviewed entries).

Sub-pathway: glycine from L-serine
Step 1 of 1: glycine hydroxymethyltransferase (EC 2.1.2.1). Genes: glyA (E1293_42365, A0A4R4ZZN4), glyA (E1293_00885, A0A4R5C1D1)
  (6R)-5,10-methylene-5,6,7,8-tetrahydrofolate + glycine + H2O = (6S)-5,6,7,8-tetrahydrofolate + L-serine [RHEA:15481]

Pathway: glycine biosynthesis (amino-acid biosynthesis) in Actinomadura darangshiensis.
